Lacticaseibacillus rhamnosus
============================

Carbohydrate-active enzymes of this genome, by CAZy family (locus or protein name [GenBank protein]).
Taxonomy ID: 47715
Lineage: cellular organisms; Bacteria; Bacillati; Bacillota; Bacilli; Lactobacillales; Lactobacillaceae; Lacticaseibacillus
Glycoside Hydrolases (GH) in 37 proteins; GlycosylTransferases (GT) in 33 proteins; Carbohydrate Esterases (CE) in 3 proteins; Carbohydrate-Binding Modules (CBM) in 6 proteins

GH1
  KFU59_13175 [QUS95881.1]
  KFU59_11090 [QUS95522.1]
  KFU59_12845 (fragment) [QUS95821.1]
  KFU59_01355 (LacG) [QUS96223.1]
GH2
  KFU59_00550 (EbgA) [QUS96080.1]
  KFU59_12640 (UidA) [QUS95783.1]
GH3
  KFU59_01505 [QUS96249.1]
GH4
  KFU59_11230 [QUS97328.1]
GH13
  KFU59_11205 [QUS95540.1]
  KFU59_08045 [QUS94982.1]
  KFU59_08445 [QUS95049.1]
  KFU59_01140 (TreC) [QUS96183.1]
GH25
  KFU59_00625 [QUS96093.1]
  KFU59_03295 [QUS96541.1]
  KFU59_07945 [QUS94964.1]
GH25+CBM50
  KFU59_05590 [QUS96965.1]
GH25+CBM50+CBM50
  KFU59_03815 [QUS96634.1]
GH29
  KFU59_10990 [QUS95503.1]
  KFU59_07340 [QUS94864.1]
  KFU59_11425 [QUS95579.1]
GH31+CBM32
  KFU59_11535 [QUS95594.1]
GH32
  KFU59_08455 [QUS95051.1]
GH35
  KFU59_00260 [QUS96030.1]
GH36
  KFU59_03120 [QUS96510.1]
  KFU59_08320 [QUS95027.1]
GH38
  KFU59_12835 [QUS95819.1]
GH59
  KFU59_12645 [QUS95784.1]
  KFU59_12690 [QUS95792.1]
GH65
  KFU59_02840 [QUS96459.1]
GH73
  KFU59_03460 [QUS96570.1]
GH78
  KFU59_09935 [QUS95316.1]
GH125
  KFU59_11100 [QUS95524.1]
GH170
  KFU59_13000 [QUS95852.1]
  KFU59_11800 [QUS95641.1]
  KFU59_08300 [QUS95023.1]
GT2
  KFU59_00015 [QUS95988.1]
  KFU59_00010 [QUS95987.1]
  KFU59_03430 [QUS96565.1]
  KFU59_00020 [QUS95989.1]
  KFU59_03380 [QUS96556.1]
  KFU59_08160 [QUS95001.1]
  KFU59_01330 [QUS96218.1]
  KFU59_05700 (fragment) [QUS96987.1]
  KFU59_00085 [QUS96001.1]
  KFU59_01540 [QUS96256.1]
GT4
  KFU59_00325 [QUS96043.1]
  KFU59_02295 [QUS96371.1]
  KFU59_09270 [QUS95195.1]
  KFU59_09265 [QUS95194.1]
  KFU59_00320 [QUS96042.1]
  KFU59_08165 [QUS95002.1]
  KFU59_05960 [QUS97034.1]
  KFU59_03835 [QUS96638.1]
  KFU59_05955 (fragment) [QUS97033.1]
  KFU59_05945 (fragment) [QUS97361.1]
  KFU59_02290 [QUS96370.1]
  KFU59_12020 [QUS95681.1]
GT5
  KFU59_08055 (GlgA) [QUS94984.1]
GT8
  KFU59_03110 [QUS96508.1]
GT28
  KFU59_04490 (MurG) [QUS96754.1]
GT35
  KFU59_08050 [QUS94983.1]
GT51
  KFU59_02045 [QUS96351.1]
  KFU59_06915 [QUS97211.1]
  KFU59_05445 [QUS96938.1]
GT113
  KFU59_08155 [QUS95000.1]
GT119
  KFU59_04690 [QUS96792.1]
  KFU59_04045 [QUS96676.1]
GT125
  KFU59_08185 [QUS95004.1]
CE4
  KFU59_07895 [QUS94956.1]
CE9
  KFU59_00255 (NagA) [QUS96029.1]
  KFU59_07280 (NagA) [QUS94854.1]
CBM34+GH13
  KFU59_02835 [QUS97249.1]
CBM48+GH13
  KFU59_08070 (GlgB) [QUS94987.1]
CBM50
  KFU59_04970 [QUS96848.1]